A KEGG organism pathway
Organism: Trichogramma pretiosum (Eukaryotes > Animals > Insects > Hymenoptera)
The steps and any description are KEGG's general ones. This genome's genes are matched to them by orthology.

## Genes
  Rpn3 (106654676): probable 26S proteasome non-ATPase regulatory subunit 3 [K03033]
  106656155: 26S proteasome non-ATPase regulatory subunit 9 [K06693]
  Rpn5 (106648411): 26S proteasome non-ATPase regulatory subunit 12 [K03035]
  Rpn6 (106658749): 26S proteasome non-ATPase regulatory subunit 11 [K03036]
  Rpn7 (106656561): 26S proteasome non-ATPase regulatory subunit 6 [K03037]
  Rpn8 (106648775): 26S proteasome non-ATPase regulatory subunit 7 [K03038]
  Rpn9 (106652524): 26S proteasome non-ATPase regulatory subunit 13 [K03039]
  Rpn11 (106649432): 26S proteasome non-ATPase regulatory subunit 14 [K03030]
  Rpn12 (106659486): 26S proteasome non-ATPase regulatory subunit 8 [K03031]
  106655128: 26S proteasome non-ATPase regulatory subunit 8-like [K03031]
  Sem1 (106651507): 26S proteasome complex subunit SEM1 [K10881]
  Rpn10 (106657691): 26S proteasome non-ATPase regulatory subunit 4 [K03029]
  106658902: 26S proteasome non-ATPase regulatory subunit 2-like [K03028]
  Rpn1 (106653237): 26S proteasome non-ATPase regulatory subunit 2 [K03028]
  Rpn2 (106658187): 26S proteasome non-ATPase regulatory subunit 1 [K03032]
  Rpt1 (106648622): 26S proteasome regulatory subunit 7 [K03061]
  Rpt2 (106651938): 26S proteasome regulatory subunit 4 [K03062]
  Rpt6 (106658699): 26S proteasome regulatory subunit 8 [K03066]
  Rpt4 (106648517): 26S proteasome regulatory subunit 10B [K03064]
  Rpt5 (106659973): 26S proteasome regulatory subunit 6A-B [K03065]
  Rpt3 (106657684): 26S proteasome regulatory subunit 6B [K03063]
  REG (106655112): proteasome activator complex subunit 3 isoform X1 [K06698]
  106655602: proteasome activator complex subunit 4A-like isoform X1 [K06699]
  106649896: proteasome activator complex subunit 4-like isoform X1 [K06699]
  106650367: proteasome subunit alpha type-6-like [K02730; EC 3.4.25.1]
  Prosalpha2 (106658589): proteasome subunit alpha type-2 [K02726; EC 3.4.25.1]
  Prosalpha3 (106652271): proteasome subunit alpha type-4 [K02728; EC 3.4.25.1]
  Prosalpha4 (106650158): proteasome subunit alpha type-7-1 [K02731; EC 3.4.25.1]
  Prosalpha5 (106660475): proteasome subunit alpha type-5 [K02729; EC 3.4.25.1]
  106655551: proteasome subunit alpha type-1-like [K02725; EC 3.4.25.1]
  Prosalpha6 (106657729): proteasome subunit alpha type-1 [K02725; EC 3.4.25.1]
  Prosalpha7 (106655956): proteasome subunit alpha type-3 [K02727; EC 3.4.25.1]
  Prosbeta1 (106656992): proteasome subunit beta type-6 [K02738; EC 3.4.25.1]
  Prosbeta2 (106653967): proteasome subunit beta type-7 [K02739; EC 3.4.25.1]
  Prosbeta3 (106656587): proteasome subunit beta type-3 [K02735; EC 3.4.25.1]
  106655133: proteasome subunit beta type-2-like [K02734; EC 3.4.25.1]
  Prosbeta5 (106660114): proteasome subunit beta type-5 [K02737; EC 3.4.25.1]
  Prosbeta6 (106649571): proteasome subunit beta type-1 [K02732; EC 3.4.25.1]
  Prosbeta7 (106657324): proteasome subunit beta type-4 [K02736; EC 3.4.25.1]
  PI31 (106659610): proteasome inhibitor PI31 subunit [K06700]
  Pomp (106650874): proteasome maturation protein [K11599]

Name of this pathway: Proteasome - Trichogramma pretiosum
KEGG pathway tpre03050
Class: Genetic Information Processing > Folding, sorting and degradation

The proteasome is a protein-destroying apparatus involved in many essential cellular functions, such as regulation of cell cycle, cell differentiation, signal transduction pathways, antigen processing for appropriate immune responses, stress signaling, inflammatory responses, and apoptosis. It is capable of degrading a variety of cellular proteins in a rapid and timely fashion and most substrate proteins are modified by ubiquitin before their degradation by the proteasome. The proteasome is a large protein complex consisting of a proteolytic core called the 20S particle and ancillary factors that regulate its activity in various ways. The most common form is the 26S proteasome containing one 20S core particle and two 19S regulatory particles that enable the proteasome to degrade ubiquitinated proteins by an ATP-dependent mechanism. Another form is the immunoproteasome containing two 11S regulatory particles, PA28 alpha and PA28 beta, which are induced by interferon gamma under the conditions of intensified immune response. Other regulatory particles include PA28 gamma and PA200. Although PA28 gamma also belongs to a family of activators of the 20S proteasome, it is localized within the nucleus and forms a homoheptamer. PA28 gamma has been implicated in the regulation of cell cycle progression and apoptosis. PA200 has been identified as a large nuclear protein that stimulates proteasomal hydrolysis of peptides.
